Pathway: Peptidoglycan biosynthesis - Maribellus comscasis
KEGG pathway mcos00550
Organism: Maribellus comscasis (Prokaryotes > Bacteria > Bacteroidota > Maribellus)
Projected from a reference pathway through KEGG orthologs, so not all of it need apply to this organism.
Class: Metabolism > Glycan biosynthesis and metabolism

Reactions
- UDP-N-acetyl-alpha-D-glucosamine => UDP-N-acetyl-3-(1-carboxyvinyl)-D-glucosamine. Phosphoenolpyruvate + UDP-N-acetyl-alpha-D-glucosamine <=> UDP-N-acetyl-3-(1-carboxyvinyl)-D-glucosamine + Orthophosphate (R00660, EC 2.5.1.7). Catalysed by UDP-N-acetylglucosamine 1-carboxyvinyltransferase: murA (GM418_04640).
- UDP-N-acetyl-3-(1-carboxyvinyl)-D-glucosamine => UDP-N-acetylmuramate. UDP-N-acetylmuramate + NAD+ <=> UDP-N-acetyl-3-(1-carboxyvinyl)-D-glucosamine + NADH + H+ (R03191, EC 1.3.1.98). Catalysed by UDP-N-acetylmuramate dehydrogenase: murB (GM418_04735).
- UDP-N-acetylmuramate => UDP-N-acetylmuramoyl-L-alanine. ATP + UDP-N-acetylmuramate + L-Alanine <=> ADP + Orthophosphate + UDP-N-acetylmuramoyl-L-alanine (R03193, EC 6.3.2.8). Catalysed by UDP-N-acetylmuramate--alanine ligase: GM418_06785.
- UDP-N-acetylmuramoyl-L-alanine => UDP-N-acetylmuramoyl-L-alanyl-D-glutamate. ATP + UDP-N-acetylmuramoyl-L-alanine + D-Glutamate <=> ADP + Orthophosphate + UDP-N-acetylmuramoyl-L-alanyl-D-glutamate (R02783, EC 6.3.2.9). Catalysed by UDP-N-acetylmuramoylalanine--D-glutamate ligase: murD (GM418_06800).
- UDP-N-acetylmuramoyl-L-alanyl-gamma-D-glutamyl-L-lysine + D-Alanyl-D-alanine => UDPMurNAc(oyl-L-Ala-D-gamma-Glu-L-Lys-D-Ala-D-Ala). ATP + UDP-N-acetylmuramoyl-L-alanyl-gamma-D-glutamyl-L-lysine + D-Alanyl-D-alanine <=> ADP + Orthophosphate + UDPMurNAc(oyl-L-Ala-D-gamma-Glu-L-Lys-D-Ala-D-Ala) (R04573, EC 6.3.2.10). Catalysed by Alr-MurF fusion protein: GM418_16180; UDP-N-acetylmuramoyl-tripeptide--D-alanyl-D-alanine ligase: GM418_25260.
- UDPMurNAc(oyl-L-Ala-D-gamma-Glu-L-Lys-D-Ala-D-Ala) + di-trans,poly-cis-Undecaprenyl phosphate => MurAc(oyl-L-Ala-D-gamma-Glu-L-Lys-D-Ala-D-Ala)-diphospho-undecaprenol. UDPMurNAc(oyl-L-Ala-D-gamma-Glu-L-Lys-D-Ala-D-Ala) + di-trans,poly-cis-Undecaprenyl phosphate <=> UMP + MurAc(oyl-L-Ala-D-gamma-Glu-L-Lys-D-Ala-D-Ala)-diphospho-undecaprenol (R05629, EC 2.7.8.13). Catalysed by phospho-N-acetylmuramoyl-pentapeptide-transferase: GM418_06805.
- MurAc(oyl-L-Ala-D-gamma-Glu-L-Lys-D-Ala-D-Ala)-diphospho-undecaprenol => Undecaprenyl-diphospho-N-acetylmuramoyl-(N-acetylglucosamine)-L-alanyl-gamma-D-glutamyl-L-lysyl-D-alanyl-D-alanine. MurAc(oyl-L-Ala-D-gamma-Glu-L-Lys-D-Ala-D-Ala)-diphospho-undecaprenol + UDP-N-acetyl-alpha-D-glucosamine <=> Undecaprenyl-diphospho-N-acetylmuramoyl-(N-acetylglucosamine)-L-alanyl-gamma-D-glutamyl-L-lysyl-D-alanyl-D-alanine + UDP (R05662, EC 2.4.1.227). Catalysed by UDP-N-acetylglucosamine--N-acetylmuramyl-(pentapeptide) pyrophosphoryl-undecaprenol N-acetylglucosamine transferase: murG (GM418_06790).
- UDP-N-acetylmuramoyl-L-alanyl-D-glutamate => UDP-N-acetylmuramoyl-L-alanyl-gamma-D-glutamyl-meso-2,6-diaminopimelate. ATP + UDP-N-acetylmuramoyl-L-alanyl-D-glutamate + meso-2,6-Diaminoheptanedioate <=> ADP + Orthophosphate + UDP-N-acetylmuramoyl-L-alanyl-gamma-D-glutamyl-meso-2,6-diaminopimelate (R02788, EC 6.3.2.13). Catalysed by UDP-N-acetylmuramoyl-L-alanyl-D-glutamate--2,6-diaminopimelate ligase: GM418_06810.
- UDP-N-acetylmuramoyl-L-alanyl-gamma-D-glutamyl-meso-2,6-diaminopimelate + D-Alanyl-D-alanine => UDP-N-acetylmuramoyl-L-alanyl-D-glutamyl-6-carboxy-L-lysyl-D-alanyl-D-alanine. ATP + UDP-N-acetylmuramoyl-L-alanyl-gamma-D-glutamyl-meso-2,6-diaminopimelate + D-Alanyl-D-alanine <=> ADP + Orthophosphate + UDP-N-acetylmuramoyl-L-alanyl-D-glutamyl-6-carboxy-L-lysyl-D-alanyl-D-alanine (R04617, EC 6.3.2.10). Catalysed by Alr-MurF fusion protein: GM418_16180; UDP-N-acetylmuramoyl-tripeptide--D-alanyl-D-alanine ligase: GM418_25260.
- UDP-N-acetylmuramoyl-L-alanyl-D-glutamyl-6-carboxy-L-lysyl-D-alanyl-D-alanine + di-trans,poly-cis-Undecaprenyl phosphate => Undecaprenyl-diphospho-N-acetylmuramoyl-L-alanyl-D-glutamyl-meso-2,6-diaminopimeloyl-D-alanyl-D-alanine. UDP-N-acetylmuramoyl-L-alanyl-D-glutamyl-6-carboxy-L-lysyl-D-alanyl-D-alanine + di-trans,poly-cis-Undecaprenyl phosphate <=> UMP + Undecaprenyl-diphospho-N-acetylmuramoyl-L-alanyl-D-glutamyl-meso-2,6-diaminopimeloyl-D-alanyl-D-alanine (R05630, EC 2.7.8.13). Catalysed by phospho-N-acetylmuramoyl-pentapeptide-transferase: GM418_06805.
- Undecaprenyl-diphospho-N-acetylmuramoyl-L-alanyl-D-glutamyl-meso-2,6-diaminopimeloyl-D-alanyl-D-alanine => Undecaprenyl-diphospho-N-acetylmuramoyl-(N-acetylglucosamine)-L-alanyl-D-glutamyl-meso-2,6-diaminopimeloyl-D-alanyl-D-alanine. Undecaprenyl-diphospho-N-acetylmuramoyl-L-alanyl-D-glutamyl-meso-2,6-diaminopimeloyl-D-alanyl-D-alanine + UDP-N-acetyl-alpha-D-glucosamine <=> Undecaprenyl-diphospho-N-acetylmuramoyl-(N-acetylglucosamine)-L-alanyl-D-glutamyl-meso-2,6-diaminopimeloyl-D-alanyl-D-alanine + UDP (R05032, EC 2.4.1.227). Catalysed by UDP-N-acetylglucosamine--N-acetylmuramyl-(pentapeptide) pyrophosphoryl-undecaprenol N-acetylglucosamine transferase: murG.
- UDP-N-acetyl-3-(1-carboxyvinyl)-D-glucosamine => UDP-N-acetylmuramate. UDP-N-acetylmuramate + NADP+ <=> UDP-N-acetyl-3-(1-carboxyvinyl)-D-glucosamine + NADPH + H+ (R03192, EC 1.3.1.98). Catalysed by UDP-N-acetylmuramate dehydrogenase: murB.
- D-Alanine <=> D-Alanyl-D-alanine. ATP + 2 D-Alanine <=> ADP + Orthophosphate + D-Alanyl-D-alanine (R01150, EC 6.3.2.4). Catalysed by D-alanine-D-alanine ligase: GM418_25255.
- trans,trans-Farnesyl diphosphate => di-trans,poly-cis-Undecaprenyl diphosphate. trans,trans-Farnesyl diphosphate + 8 Isopentenyl diphosphate <=> di-trans,poly-cis-Undecaprenyl diphosphate + 8 Diphosphate (R06447, EC 2.5.1.31). Catalysed by undecaprenyl diphosphate synthase: GM418_18000.
- di-trans,poly-cis-Undecaprenyl diphosphate => di-trans,poly-cis-Undecaprenyl phosphate. di-trans,poly-cis-Undecaprenyl diphosphate + H2O <=> di-trans,poly-cis-Undecaprenyl phosphate + Orthophosphate (R05627, EC 3.6.1.27). Catalysed by undecaprenyl-diphosphatase: GM418_07675; undecaprenyl-diphosphatase: GM418_15990.

Other genes on the map
- GM418_24345: penicillin-binding protein [K05366; EC 2.4.99.28, 3.4.16.4]
- GM418_09065: penicillin-binding protein [K05366; EC 2.4.99.28, 3.4.16.4]
- pbpC (GM418_04235): penicillin-binding protein 1C [K05367; EC 2.4.99.28]
- mrdA (GM418_15880): penicillin-binding protein 2 [K05515; EC 3.4.16.4]
- GM418_06815: PASTA domain-containing protein [K03587; EC 3.4.16.4]
- dacB (GM418_26255): D-alanyl-D-alanine carboxypeptidase/D-alanyl-D-alanine-endopeptidase [K07259; EC 3.4.16.4, 3.4.21.-]
